Organism: Ligilactobacillus araffinosus DSM 20653. Proteins placed by automatic annotation (unreviewed entries).

Sub-pathway: D-alanine from L-alanine
Step 1 of 1: alanine racemase (EC 5.1.1.1). Genes: FC64_GL001414 (A0A0R1ZKN1)
  L-alanine = D-alanine [RHEA:20249]

Pathway: D-alanine biosynthesis (amino-acid biosynthesis) in Ligilactobacillus araffinosus DSM 20653.
